A KEGG organism pathway
Organism: Antechinus flavipes (yellow-footed antechinus) (Eukaryotes > Animals > Mammals > other Metatheria)
Projected from a reference pathway through KEGG orthologs, so not all of it need apply to this organism.

Interactions and regulation (reference wiring, genes placed by orthology)
* CGA/127556585 [LHB] activates LHCGR.
* LHCGR activates GNAS.
* GNAS activates ADCY1 group (ADCY1, ADCY2, ADCY3, ADCY4, ADCY5, ADCY6, ADCY7, ADCY8, ADCY9) and PLA2G4B group (PLA2G4B, PLA2G4D, PLA2G4E, PLA2G4F, PLA2G4C, PLA2G4A).
* ADCY1 group activates 3',5'-Cyclic AMP.
* 3',5'-Cyclic AMP activates PRKACA group (PRKACA, PRKACB, 127543087 [PKA], 127548938 [PKA]), PLA2G4B group and 127549516 [ACOT1_2_4]/127549525 [ACOT1_2_4].
* PRKACA group indirectly induces expression of STAR, 127551531 [CYP17A] and 127559197 [HSD3B].
* INS activates INSR.
* IGF1 activates IGF1R.
* CGA/FSHB activates FSHR.
* FSHR activates GNAS.
* PRKACA group indirectly induces expression of 127547116 [CYP19A], HSD17B2 and HSD17B1/HSD17B7.

Genes
* HSD17B1 (127560113): 17beta-estradiol 17-dehydrogenase [K00044; EC 1.1.1.62]
* 127559197: 3beta-hydroxy-Delta5-steroid dehydrogenase / steroid Delta-isomerase [K00070; EC 1.1.1.145, 5.3.3.1]
* 127551988: cholesterol monooxygenase (side-chain-cleaving) [K00498; EC 1.14.15.6]
* 127551531: steroid 17alpha-monooxygenase / 17alpha-hydroxyprogesterone deacetylase [K00512; EC 1.14.14.19, 1.14.14.32]
* 127549516: acyl-coenzyme A thioesterase 1-like [K01068; EC 3.1.2.2]
* 127549525: acyl-coenzyme A thioesterase 1-like [K01068; EC 3.1.2.2]
* FSHR (127548070): follicle stimulating hormone receptor [K04247]
* LHCGR (127548069): lutropin-choriogonadotropic hormone receptor [K04248]
* 127543087: cAMP-dependent protein kinase catalytic subunit alpha [K04345; EC 2.7.11.11]
* PRKACA (127544835): cAMP-dependent protein kinase catalytic subunit alpha [K04345; EC 2.7.11.11]
* 127548938: cAMP-dependent protein kinase catalytic subunit alpha-like [K04345; EC 2.7.11.11]
* PRKACB (127563015): cAMP-dependent protein kinase catalytic subunit beta isoform X1 [K04345; EC 2.7.11.11]
* INS (127540738): insulin [K04526]
* INSR (127545340): insulin receptor isoform X1 [K04527; EC 2.7.10.1]
* GNAS (127548965): guanine nucleotide-binding protein G(s) subunit alpha [K04632]
* IGF1R (127551347): insulin-like growth factor 1 receptor [K05087; EC 2.7.10.1]
* FSHB (127540423): follitropin subunit beta [K05250]
* IGF1 (127537871): insulin-like growth factor I isoform X1 [K05459]
* BMP15 (127542820): bone morphogenetic protein 15 [K05498]
* 127551979: cytochrome P450 1A1 [K07408; EC 1.14.14.1]
* 127547991: cytochrome P450 1B1 isoform X1 [K07410; EC 1.14.14.1]
* 127547116: aromatase [K07434; EC 1.14.14.14]
* ADCY1 (127544134): adenylate cyclase 1 [K08041; EC 4.6.1.1]
* ADCY2 (127543614): adenylate cyclase 2 [K08042; EC 4.6.1.1]
* ADCY3 (127548786): adenylate cyclase 3 [K08043; EC 4.6.1.1]
* ADCY4 (127551100): adenylate cyclase 4 [K08044; EC 4.6.1.1]
* ADCY5 (127554148): adenylate cyclase 5 [K08045; EC 4.6.1.1]
* ADCY6 (127564773): adenylate cyclase 6 [K08046; EC 4.6.1.1]
* ADCY7 (127550695): adenylate cyclase 7 [K08047; EC 4.6.1.1]
* ADCY8 (127544457): adenylate cyclase 8 [K08048; EC 4.6.1.1]
* ADCY9 (127542142): adenylate cyclase 9 [K08049; EC 4.6.1.1]
* 127556585: lutropin subunit beta [K08521]
* CGA (127561975): glycoprotein hormones alpha chain [K08522]
* PTGS2 (127562792): prostaglandin-endoperoxide synthase 2 [K11987; EC 1.14.99.1]
* LDLR (127544754): low-density lipoprotein receptor isoform X1 [K12473]
* HSD17B2 (127548675): 17beta-estradiol 17-dehydrogenase / 3alpha(17beta)-hydroxysteroid dehydrogenase (NAD+) [K13368; EC 1.1.1.62, 1.1.1.239]
* HSD17B7 (127562983): 17beta-estradiol 17-dehydrogenase / 3beta-hydroxysteroid 3-dehydrogenase [K13373; EC 1.1.1.62, 1.1.1.270]
* SCARB1 (127545383): scavenger receptor class B member 1 isoform X1 [K13885]
* PLA2G4B (127546633): cytosolic phospholipase A2 [K16342; EC 3.1.1.4]
* PLA2G4D (127546635): cytosolic phospholipase A2 [K16342; EC 3.1.1.4]
* PLA2G4E (127549274): cytosolic phospholipase A2 [K16342; EC 3.1.1.4]
* PLA2G4F (127549276): cytosolic phospholipase A2 [K16342; EC 3.1.1.4]
* PLA2G4C (127556606): cytosolic phospholipase A2 [K16342; EC 3.1.1.4]
* PLA2G4A (127562791): cytosolic phospholipase A2 [K16342; EC 3.1.1.4]
* BMP6 (127544190): bone morphogenetic protein 6 [K16620]
* STAR (127548232): steroidogenic acute regulatory protein, mitochondrial [K16931]

The pathway described above: Ovarian steroidogenesis - Antechinus flavipes (yellow-footed antechinus)
KEGG pathway afz04913
Class: Organismal Systems > Endocrine system

The ovarian steroids, 17-beta estradiol (E2) and progesterone (P4), are critical for normal uterine function, establishment and maintenance of pregnancy, and mammary gland development. Furthermore, the local effects that are essential for normal ovarian physiology are dependent on the endocrine, paracrine, and autocrine actions of E2, P4, and androgens. In most mammals (including humans and mice), ovarian steroidogenesis occurs according to the two-cell/two-gonadotropin theory. This theory describes how granulosa and theca cells work together to make the ovarian steroids. Theca cells respond to LH signaling by increasing the expression of enzymes necessary for the conversion of cholesterol to androgens, such as androstenedione (A) and testosterone (T). Granulosa cells respond to FSH signaling by increasing the expression of enzymes necessary for the conversion of theca-derived androgens into estrogens (E2 and estrone).
